Pathway: B cell receptor signaling pathway - Gorilla gorilla gorilla (western lowland gorilla)
KEGG pathway ggo04662
Organism: Gorilla gorilla gorilla (western lowland gorilla) (Eukaryotes > Animals > Mammals > Primates)
The steps and any description are KEGG's general ones. This genome's genes are matched to them by orthology.
Class: Organismal Systems > Immune system

[Interactions and regulation (reference wiring, genes placed by orthology)]
* 101133851 [IGH] group (101133851 [IGH], 109023154 [IGH], 109023156 [IGH], 115930553 [IGH], 115930559 [IGH]) activates LYN.
* LYN phosphorylates CD79A, CD79B, BTK, SYK and CD19.
* LYN activates DAPP1 by phosphorylation.
* LYN activates BANK1.
* SYK phosphorylates BLNK and PLCG2.
* SYK activates PIK3AP1 by phosphorylation.
* BLNK binds BTK and GRB2.
* BTK phosphorylates PLCG2.
* PLCG2 binds BLNK.
* PLCG2 is linked to RASGRP3 and PRKCB via Diacylglycerol.
* PLCG2 activates D-myo-Inositol 1,4,5-trisphosphate.
* PRKCB activates CARD11 by phosphorylation.
* RASGRP3 activates HRAS/KRAS/NRAS.
* HRAS/KRAS/NRAS acts indirectly on FOS/JUN.
* HRAS/KRAS/NRAS activates RAF1.
* RAF1 activates MAP2K1/MAP2K2 by phosphorylation.
* MAP2K1/MAP2K2 activates MAPK3/MAPK1 by phosphorylation.
* MAPK3/MAPK1 activates FOS/JUN by phosphorylation.
* GRB2 binds SOS1/SOS2.
* SOS1/SOS2 activates RASGRP3.
* PIK3AP1 binds PIK3CA group (PIK3CA, PIK3CD, PIK3CB, PIK3R3, PIK3R1, PIK3R2).
* PIK3CA group is linked to AKT2/AKT3/AKT1 via Phosphatidylinositol-3,4,5-trisphosphate.
* AKT2/AKT3/AKT1 inhibits GSK3B by phosphorylation.
* AKT2/AKT3/AKT1 phosphorylates the complex of IKBKB + IKBKG/115932121 [IKBKG] + CHUK.
* DAPP1 activates RAC1/RAC2/RAC3.
* BANK1 binds PLCG2.
* CD19 activates PIK3CA group and VAV2/VAV3/VAV1.
* PTPN6 binds LILRA4 group (LILRA4, LILRB3, LILRA5, LILRB2, LILRA2, LILRB4, 101152160 [LILR], 109024105 [LILR], 129528682 [LILR], 129528683 [LILR], 129528684 [LILR]), CD22 and CD72.
* PTPN6 inhibits BTK and SYK by dephosphorylation.
* BLK binds BANK1.
* BLK activates PLCG2 by phosphorylation.
* VAV2/VAV3/VAV1 binds BLNK.
* VAV2/VAV3/VAV1 activates RAC1/RAC2/RAC3.
* Calcium cation activates PPP3CB group (PPP3CB, PPP3CA, PPP3CC, PPP3R2, PPP3R1).
* PPP3CB group dephosphorylates NFATC2/NFATC1/NFATC3.
* INPP5D/INPPL1 binds FCGR2B/115932911 [FCGR2B].
* INPP5D/INPPL1 inhibits Phosphatidylinositol-3,4,5-trisphosphate by dephosphorylation.
* The complex of MALT1 + BCL10 + CARD11 activates IKBKG/115932121 [IKBKG] by ubiquitination.
* IKBKB phosphorylates NFKBIB/NFKBIA/NFKBIE.
* NFKBIB/NFKBIA/NFKBIE dissociates from NFKB1/RELA.

[Genes]
* PIK3CA (101143811): phosphatidylinositol 4,5-bisphosphate 3-kinase catalytic subunit alpha isoform [K00922; EC 2.7.1.153]
* PIK3CD (101146434): phosphatidylinositol 4,5-bisphosphate 3-kinase catalytic subunit delta isoform isoform X1 [K00922; EC 2.7.1.153]
* PIK3CB (101152123): phosphatidylinositol 4,5-bisphosphate 3-kinase catalytic subunit beta isoform [K00922; EC 2.7.1.153]
* NFKB1 (101153465): nuclear factor NF-kappa-B p105 subunit isoform X1 [K02580]
* NFKBIB (101149500): NF-kappa-B inhibitor beta isoform X1 [K02581]
* PIK3R3 (101129336): phosphatidylinositol 3-kinase regulatory subunit gamma isoform X1 [K02649]
* PIK3R1 (101130978): phosphatidylinositol 3-kinase regulatory subunit alpha isoform X2 [K02649]
* PIK3R2 (101135298): phosphatidylinositol 3-kinase regulatory subunit beta [K02649]
* HRAS (101136425): GTPase HRas isoform X1 [K02833]
* GSK3B (101125534): glycogen synthase kinase-3 beta isoform X1 [K03083; EC 2.7.11.26]
* INPP5D (101142949): phosphatidylinositol 3,4,5-trisphosphate 5-phosphatase 1 isoform X1 [K03084; EC 3.1.3.86]
* SOS1 (101130824): son of sevenless homolog 1 isoform X1 [K03099]
* SOS2 (101137539): son of sevenless homolog 2 [K03099]
* CR2 (101139118): complement receptor type 2 isoform X2 [K04012]
* PPP3CB (101132713): serine/threonine-protein phosphatase 2B catalytic subunit beta isoform isoform X1 [K04348; EC 3.1.3.16]
* PPP3CA (101144930): serine/threonine-protein phosphatase 2B catalytic subunit alpha isoform isoform X1 [K04348; EC 3.1.3.16]
* PPP3CC (101146305): serine/threonine-protein phosphatase 2B catalytic subunit gamma isoform isoform X1 [K04348; EC 3.1.3.16]
* GRB2 (101133976): growth factor receptor-bound protein 2 [K04364]
* RAF1 (101136454): RAF proto-oncogene serine/threonine-protein kinase isoform X3 [K04366; EC 2.7.11.1]
* MAP2K1 (101132391): dual specificity mitogen-activated protein kinase kinase 1 isoform X1 [K04368; EC 2.7.12.2]
* MAP2K2 (101126885): dual specificity mitogen-activated protein kinase kinase 2 [K04369; EC 2.7.12.2]
* MAPK3 (101135988): LOW QUALITY PROTEIN: mitogen-activated protein kinase 3 [K04371; EC 2.7.11.24]
* MAPK1 (101140164): mitogen-activated protein kinase 1 [K04371; EC 2.7.11.24]
* FOS (101127590): proto-oncogene c-Fos [K04379]
* RAC1 (101135430): ras-related C3 botulinum toxin substrate 1 [K04392]
* NFATC1 (101147593): nuclear factor of activated T-cells, cytoplasmic 1 isoform X1 [K04446]
* NFATC1 (115931411): nuclear factor of activated T-cells, cytoplasmic 1 isoform X1 [K04446]
* JUN (101145729): transcription factor AP-1 [K04448]
* AKT2 (101137723): RAC-beta serine/threonine-protein kinase isoform X1 [K04456; EC 2.7.11.1]
* AKT3 (101138019): RAC-gamma serine/threonine-protein kinase [K04456; EC 2.7.11.1]
* AKT1 (129526696): RAC-alpha serine/threonine-protein kinase [K04456; EC 2.7.11.1]
* CHUK (101137405): inhibitor of nuclear factor kappa-B kinase subunit alpha isoform X1 [K04467; EC 2.7.11.10]
* NFKBIA (101128204): NF-kappa-B inhibitor alpha [K04734]
* RELA (101150285): transcription factor p65 [K04735]
* PTPN6 (101137792): tyrosine-protein phosphatase non-receptor type 6 isoform X2 [K05697; EC 3.1.3.48]
* VAV2 (101124128): guanine nucleotide exchange factor VAV2 isoform X1 [K05730]
* VAV3 (101139851): guanine nucleotide exchange factor VAV3 isoform X1 [K05730]
* VAV1 (101142265): proto-oncogene vav isoform X1 [K05730]
* LYN (101145340): tyrosine-protein kinase Lyn isoform X1 [K05854; EC 2.7.10.2]
* SYK (101138129): tyrosine-protein kinase SYK isoform X1 [K05855; EC 2.7.10.2]
* PLCG2 (101133643): 1-phosphatidylinositol 4,5-bisphosphate phosphodiesterase gamma-2 [K05859; EC 3.1.4.11]
* NFKBIE (101144571): NF-kappa-B inhibitor epsilon [K05872]
* PPP3R2 (101144871): calcineurin subunit [K06268]
* PPP3R1 (115933538): calcineurin subunit [K06268]
* CD19 (101138456): B-lymphocyte antigen CD19 isoform X1 [K06465]
* CD22 (101140765): B-cell receptor CD22 isoform X5 [K06467]
* CD72 (101126328): B-cell differentiation antigen CD72 [K06504]
* CD79A (101135423): B-cell antigen receptor complex-associated protein alpha chain isoform X1 [K06506]
* CD79B (101129031): B-cell antigen receptor complex-associated protein beta chain isoform X2 [K06507]
* CD81 (101145252): CD81 antigen [K06508]
* LILRA4 (101124478): leukocyte immunoglobulin-like receptor subfamily A member 4 isoform X1 [K06512]
* LILRB3 (101148443): leukocyte immunoglobulin-like receptor subfamily B member 3 [K06512]
* LILRA5 (101150590): leukocyte immunoglobulin-like receptor subfamily A member 5 isoform X2 [K06512]
* 101152160: LOW QUALITY PROTEIN: leukocyte immunoglobulin-like receptor subfamily B member 1 [K06512]
* LILRB2 (101152890): leukocyte immunoglobulin-like receptor subfamily B member 1 isoform X1 [K06512]
* LILRA2 (109024095): leukocyte immunoglobulin-like receptor subfamily A member 2 isoform X1 [K06512]
* 109024105: LOW QUALITY PROTEIN: leukocyte immunoglobulin-like receptor subfamily A member 2 [K06512]
* LILRB4 (115931562): leukocyte immunoglobulin-like receptor [K06512]
* 129528682: leukocyte immunoglobulin-like receptor [K06512]
* 129528683: leukocyte immunoglobulin-like receptor [K06512]
* 129528684: leukocyte immunoglobulin-like receptor [K06512]
* 101133851: putative V-set and immunoglobulin domain-containing-like protein IGHV1OR21-1 [K06856]
* 109023154: immunoglobulin heavy chain [K06856]
* 109023156: putative V-set and immunoglobulin domain-containing-like protein IGHV4OR15-8 [K06856]
* 115930553: uncharacterized protein LOC115930553 [K06856]
* 115930559: uncharacterized protein LOC115930559 [K06856]
* IKBKB (101141659): inhibitor of nuclear factor kappa-B kinase subunit beta isoform X1 [K07209; EC 2.7.11.10]
* IKBKG (101145841): NF-kappa-B essential modulator isoform X1 [K07210]
* 115932121: NF-kappa-B essential modulator-like [K07210]
* CARD11 (101149044): caspase recruitment domain-containing protein 11 [K07367]
* BCL10 (101145125): B-cell lymphoma/leukemia 10 isoform X1 [K07368]
* MALT1 (101146858): mucosa-associated lymphoid tissue lymphoma translocation protein 1 isoform X1 [K07369; EC 3.4.22.-]
* BTK (101141049): tyrosine-protein kinase BTK [K07370; EC 2.7.10.2]
* BLNK (101135942): B-cell linker protein isoform X1 [K07371]
* KRAS (101144039): GTPase KRas isoform X1 [K07827]
* NRAS (101146562): GTPase NRas [K07828]
* RAC2 (101141534): ras-related C3 botulinum toxin substrate 2 isoform X1 [K07860]
* RAC3 (129533953): ras-related C3 botulinum toxin substrate 3 isoform X1 [K07861]
* BLK (101149169): tyrosine-protein kinase Blk isoform X2 [K08890; EC 2.7.10.2]
* DAPP1 (101139778): dual adapter for phosphotyrosine and 3-phosphotyrosine and 3-phosphoinositide [K12229]
* PIK3AP1 (101142319): phosphoinositide 3-kinase adapter protein 1 [K12230]
* RASGRP3 (101147649): ras guanyl-releasing protein 3 isoform X1 [K12362]
* FCGR2B (101128757): low affinity immunoglobulin gamma Fc region receptor II-b [K12560]
* 115932911: LOW QUALITY PROTEIN: low affinity immunoglobulin gamma Fc region receptor II-b-like [K12560]
* INPPL1 (101127569): phosphatidylinositol 3,4,5-trisphosphate 5-phosphatase 2 isoform X1 [K15909; EC 3.1.3.86]
* NFATC2 (101131247): nuclear factor of activated T-cells, cytoplasmic 2 isoform X1 [K17332]
* NFATC3 (101142854): nuclear factor of activated T-cells, cytoplasmic 3 isoform X1 [K17333]
* PRKCB (101150691): protein kinase [K19662; EC 2.7.11.13]
* IFITM1 (101129345): interferon-induced transmembrane protein 1 [K19831]
* BANK1 (101146716): B-cell scaffold protein with ankyrin repeats [K26239]
